Threonine and Lysine Metabolism in Nocardia vinacea NBRC 16497
Subsystem of EMBL GEMs Nocardia vinacea NBRC 16497, a genome-scale metabolic model of Nocardia vinacea NBRC 16497. It holds 13 reactions and 20 genes.
The model file names no subsystems; reactions are grouped by the subsystem or pathway that their identifiers have in BiGG, VMH, KEGG or MetaCyc, so a group may be only a fragment of its pathway.

1. Aspartate kinase (ASPK), EC 2.7.2.4
   L-Aspartate + ATP <-> 4-Phospho-L-aspartate + ADP  (cytosol)
   Genes: WP_040686025.1

2. Aspartate-semialdehyde dehydrogenase (ASAD), EC 1.2.1.11
   L-Aspartate 4-semialdehyde + NADP+ + Phosphate <-> 4-Phospho-L-aspartate + H+ + NADPH  (cytosol)
   Genes: WP_083897594.1

3. L-allo-threonine dehydrogenase (ATHRDHr), EC 1.1.1.381
   L-Allo-threonine + NADP+ <-> L-2-Amino-3-oxobutanoate + H+ + NADPH  (cytosol)
   Genes: WP_040696285.1

4. Homoserine dehydrogenase (NADPH) (HSDy), EC 1.1.1.3
   L-Homoserine + NADP+ <-> L-Aspartate 4-semialdehyde + H+ + NADPH  (cytosol)
   Genes: WP_051181644.1

5. Dihydrodipicolinate synthase (DHDPS)
   L-Aspartate 4-semialdehyde + Pyruvate -> 2,3-Dihydrodipicolinate + H+ + 2 H2O  (cytosol)
   Genes: WP_040689710.1 or WP_040692945.1 or WP_040701137.1 or WP_083897914.1

6. Dihydrodipicolinate reductase (NADPH) (DHDPRy), EC 1.3.1.26
   2,3-Dihydrodipicolinate + H+ + NADPH -> NADP+ + 2,3,4,5-Tetrahydrodipicolinate  (cytosol)
   Genes: WP_040693027.1 or WP_040694551.1

7. Tetrahydrodipicolinate succinylase (THDPS), EC 2.3.1.117
   H2O + Succinyl-CoA + 2,3,4,5-Tetrahydrodipicolinate -> CoA + N-Succinyl-2-L-amino-6-oxoheptanedioate  (cytosol)
   Genes: WP_040695131.1

8. Succinyldiaminopimelate transaminase (SDPTA), EC 2.6.1.17
   2-Oxoglutarate + N-Succinyl-LL-2,6-diaminoheptanedioate <-> L-Glutamate + N-Succinyl-2-L-amino-6-oxoheptanedioate  (cytosol)
   Genes: WP_040686426.1 or WP_040695136.1

9. Homoserine kinase (HSK), EC 2.7.1.39
   ATP + L-Homoserine -> ADP + H+ + O-Phospho-L-homoserine  (cytosol)
   Genes: WP_040687132.1

10. Threonine synthase (THRS), EC 4.2.3.1
   H2O + O-Phospho-L-homoserine -> Phosphate + L-Threonine  (cytosol)
   Genes: WP_040687102.1

11. Succinyl-diaminopimelate desuccinylase (SDPDS), EC 3.5.1.18
   H2O + N-Succinyl-LL-2,6-diaminoheptanedioate -> LL-2,6-Diaminoheptanedioate + Succinate  (cytosol)
   Genes: WP_040688452.1 or WP_040695117.1

12. Diaminopimelate epimerase (DAPE), EC 5.1.1.7
   LL-2,6-Diaminoheptanedioate <-> Meso-2,6-Diaminoheptanedioate  (cytosol)
   Genes: WP_040692856.1

13. Diaminopimelate decarboxylase (DAPDC), EC 4.1.1.20
   Meso-2,6-Diaminoheptanedioate + H+ -> CO2 + L-Lysine  (cytosol)
   Genes: WP_040687101.1 or WP_051182533.1